Organism: Venturia inaequalis. Proteins placed by automatic annotation (unreviewed entries).

Member: nitrite reductase [NAD(P)H] (EC 1.7.1.4); nitrite reductase (NADH) (EC 1.7.1.15). Genes: EG327_004273 (A0A8H3VCH9), EG327_006487 (A0A8H3Z2E0)
  NH4(+) + 3 NAD(+) + 2 H2O = nitrite + 3 NADH + 5 H(+) [RHEA:24628]
  NH4(+) + 3 NADP(+) + 2 H2O = nitrite + 3 NADPH + 5 H(+) [RHEA:24632]

Pathway: nitrate reduction (assimilation) (nitrogen metabolism) in Venturia inaequalis.
